Pathway: Teichoic acid biosynthesis - Ephemeroptericola cinctiostellae
KEGG pathway hyf00552
Organism: Ephemeroptericola cinctiostellae (Prokaryotes > Bacteria > Betaproteobacteria > Ephemeroptericola)
Genes are placed on KEGG's reference pathway by orthology. The organism may not use every step.
Class: Metabolism > Glycan biosynthesis and metabolism

Teichoic acids (TAs) are a class of cell surface glycopolymers found in the cell wall of Gram-positive bacteria. They are anionic polymers consisting of glycerol phosphate (GroP) or ribitol phosphate (RboP) repeat units linked by phosphodiester bonds. There are two types of teichoic acids: wall teichoic acid (WTA), which is attached to peptidoglycan by a disaccharide linkage unit, and lipoteichoic acid (LTA), which is attached to the plasma membrane by the Glc-DAG anchor. The repat units of both WTA and LTA may further be modified by glycosyl residues and/or D-alanine esters, generating structural variations.

Reactions
di-trans,poly-cis-Undecaprenyl diphosphate => di-trans,poly-cis-Undecaprenyl phosphate. di-trans,poly-cis-Undecaprenyl diphosphate + H2O <=> di-trans,poly-cis-Undecaprenyl phosphate + Orthophosphate (R05627, EC 3.6.1.27). Catalysed by undecaprenyl-diphosphatase: uppP (DTO96_100837); undecaprenyl-diphosphatase: ybjG (DTO96_101689).
